# Bacterial chemotaxis - Rhodobacterales bacterium HKCCA1288
KEGG pathway rbx02030
Organism: Rhodobacterales bacterium HKCCA1288 (Prokaryotes > Bacteria > Alphaproteobacteria > unclassified Rhodobacterales)
The steps and any description are KEGG's general ones. This genome's genes are matched to them by orthology.
Class: Cellular Processes > Cell motility

Chemotaxis is the process by which cells sense chemical gradients in their environment and then move towards more favorable conditions. In chemotaxis, events at the receptors control autophosphorylation of the CheA histidine kinase, and the phosphohistidine is the substrate for the response regulator CheY, which catalyzes the transfer of the phosphoryl group to a conserved aspartate. The resulting CheY-P can interact with the switch mechanism in the motor. This interaction causes a change in behavior, such as in direction or speed of rotation of flagella.

## Interactions and regulation (reference wiring, genes placed by orthology)
  Key: -> activation, -| inhibition, => induced expression, =| repressed expression, --- binding, -+- dissociation, ..> indirect effect, -/- lost interaction, ... state change.
  I3V23_01760 [cheA] -> I3V23_01745 [cheY]/I3V23_01765 [cheY]; I3V23_01775 [cheB] (phosphorylation)
  I3V23_01775 [cheB] -> I3V23_00900 [mcp] group (I3V23_00900 [mcp], I3V23_01735 [mcp], I3V23_01785 [mcp], I3V23_01880 [mcp], I3V23_11190 [mcp]) (demethylation, inhibition)
  I3V23_00900 [mcp] group -> the complex of I3V23_01755 [cheW] + I3V23_01760 [cheA]
  I3V23_01745 [cheY]/I3V23_01765 [cheY] ..> the complex of I3V23_04660 [fliM] + I3V23_00520 [fliG]
  the complex of I3V23_04660 [fliM] + I3V23_00520 [fliG] ..> I3V23_06060 [motB]/I3V23_09970 [motB]
  I3V23_01780 [cheD] -> I3V23_00900 [mcp] group
  I3V23_01770 [cheX] -| I3V23_01745 [cheY]/I3V23_01765 [cheY] (dephosphorylation)

## Genes
  I3V23_00900: globin-coupled sensor protein [K03406]
  I3V23_01735: methyl-accepting chemotaxis protein [K03406]
  I3V23_01785: Cache 3/Cache 2 fusion domain-containing protein [K03406]
  I3V23_01880: methyl-accepting chemotaxis protein [K03406]
  I3V23_11190: chemotaxis protein [K03406]
  I3V23_01760: chemotaxis protein CheA [K03407; EC 2.7.13.3]
  I3V23_01755: chemotaxis protein CheW [K03408]
  I3V23_01745: response regulator [K03413]
  I3V23_01765: response regulator [K03413]
  I3V23_01770: hypothetical protein [K03409]
  I3V23_01775: chemotaxis protein CheB [K03412; EC 3.1.1.61, 3.5.1.44]
  I3V23_01780: chemotaxis protein CheD [K03411; EC 3.5.1.44]
  I3V23_00520: flagellar motor switch protein FliG [K02410]
  I3V23_04660: FliM/FliN family flagellar motor switch protein [K02416]
  I3V23_06060: peptidoglycan -binding protein [K02557]
  I3V23_09970: chemotaxis protein MotB [K02557]
